Multi-process regulation > phosphatidylinositol and inositol phosphate system > degradation
Acer truncatum, MapMan bin assignment (PLAZA 5.0)

Identifier: 27.5.2
Parent bin: Multi-process regulation > phosphatidylinositol and inositol phosphate system
Child terms with annotated genes: Multi-process regulation > phosphatidylinositol and inositol phosphate system > degradation > myo-inositol-1-phosphate phosphatase (1); Multi-process regulation > phosphatidylinositol and inositol phosphate system > degradation > inositol-phosphate monophosphatase (IMPL) (1); Multi-process regulation > phosphatidylinositol and inositol phosphate system > degradation > inositol-polyphosphate 1-phosphatase (SAL) (1); Multi-process regulation > phosphatidylinositol and inositol phosphate system > degradation > 5-phosphatase activities (12); Multi-process regulation > phosphatidylinositol and inositol phosphate system > degradation > phosphoinositide 3-phosphatase (PTEN) (4); Multi-process regulation > phosphatidylinositol and inositol phosphate system > degradation > phosphatidylinositol 3-phosphate phosphatase (MTM) (1); Multi-process regulation > phosphatidylinositol and inositol phosphate system > degradation > SAC phosphoinositide phosphatase activities (8); Multi-process regulation > phosphatidylinositol and inositol phosphate system > degradation > phosphatidylinositol phospholipase C (PI-PLC) (7)

Multi-process regulation > phosphatidylinositol and inositol phosphate system > degradation > myo-inositol-1-phosphate phosphatase (1):
Atru.chr1.2379

Multi-process regulation > phosphatidylinositol and inositol phosphate system > degradation > inositol-phosphate monophosphatase (IMPL) (1):
- Atru.chr10.492

Multi-process regulation > phosphatidylinositol and inositol phosphate system > degradation > inositol-polyphosphate 1-phosphatase (SAL) (1):
- Atru.chr4.879

Multi-process regulation > phosphatidylinositol and inositol phosphate system > degradation > 5-phosphatase activities (12):
- Atru.BG.236.p
- Atru.chr10.140
- Atru.chr11.2348
- Atru.chr12.1120
- Atru.chr13.1996
- Atru.chr13.559
- Atru.chr3.2006
- Atru.chr4.135
- Atru.chr4.2422
- Atru.chr5.1487
- Atru.chr6.1766
- Atru.chr8.2434

Multi-process regulation > phosphatidylinositol and inositol phosphate system > degradation > phosphoinositide 3-phosphatase (PTEN) (4):
- Atru.chr3.260
- Atru.chr5.2597
- Atru.chr8.373
- Atru.chr9.458

Multi-process regulation > phosphatidylinositol and inositol phosphate system > degradation > phosphatidylinositol 3-phosphate phosphatase (MTM) (1):
Atru.chr12.952

Multi-process regulation > phosphatidylinositol and inositol phosphate system > degradation > SAC phosphoinositide phosphatase activities (8):
Atru.chr4.1504, Atru.chr8.2265, Atru.chr3.982, Atru.chr1.4127, Atru.chr13.2382, Atru.chr7.1768, Atru.chr4.1475, Atru.chr8.2264

Multi-process regulation > phosphatidylinositol and inositol phosphate system > degradation > phosphatidylinositol phospholipase C (PI-PLC) (7):
Atru.chr12.32 Atru.chr12.33_Atru.chr12.34 Atru.chr3.4206 Atru.chr3.4208 Atru.chr3.4210 Atru.chr3.4211 Atru.chr3.4212
